# Carbon fixation in photosynthetic organisms - Novosphingobium olei
KEGG pathway nol00710
Organism: Novosphingobium olei (Prokaryotes > Bacteria > Alphaproteobacteria > Novosphingobium)
Derived from the reference map by orthology, which does not show that the pathway is active here.
Only part of this genome's gene assignments is listed here.
Class: Metabolism > Energy metabolism

## CAM (Crassulacean acid metabolism), dark (module M00168, complete in this genome)
1. Phosphoenolpyruvate + CO2 => Oxaloacetate. Orthophosphate + Oxaloacetate <=> H2O + Phosphoenolpyruvate + CO2 (R00345, EC 4.1.1.31). Catalysed by phosphoenolpyruvate carboxylase: NSDW_17180.
2. Oxaloacetate => (S)-Malate. (S)-Malate + NAD+ <=> Oxaloacetate + NADH + H+ (R00342, EC 1.1.1.37). Catalysed by malate dehydrogenase: mdh (NSDW_07950).

## Reductive pentose phosphate cycle (Calvin cycle) (module M00165, partly present)
1. CO2 + D-Ribulose 1,5-bisphosphate => 3-Phospho-D-glycerate. Reaction R00024.
2. 3-Phospho-D-glycerate => 3-Phospho-D-glyceroyl phosphate. Reaction R01512.
3. 3-Phospho-D-glyceroyl phosphate => D-Glyceraldehyde 3-phosphate. D-Glyceraldehyde 3-phosphate + Orthophosphate + NAD+ <=> 3-Phospho-D-glyceroyl phosphate + NADH + H+ (R01061, EC 1.2.1.12). Catalysed by glyceraldehyde 3-phosphate dehydrogenase (phosphorylating): gap (NSDW_12210).
4. D-Glyceraldehyde 3-phosphate <=> Glycerone phosphate (R01015, EC 5.3.1.1). Catalysed by triosephosphate isomerase (TIM): tpiA (NSDW_17850).
5. D-Glyceraldehyde 3-phosphate + Glycerone phosphate => D-Fructose 1,6-bisphosphate. Reaction R01068.
6. D-Fructose 1,6-bisphosphate => D-Fructose 6-phosphate. D-Fructose 1,6-bisphosphate + H2O <=> D-Fructose 6-phosphate + Orthophosphate (R00762, EC 3.1.3.11). Catalysed by fructose-1,6-bisphosphatase II / sedoheptulose-1,7-bisphosphatase: glpX (NSDW_33950).
7. D-Fructose 6-phosphate + D-Glyceraldehyde 3-phosphate <=> D-Erythrose 4-phosphate + D-Xylulose 5-phosphate (R01067, EC 2.2.1.1). Catalysed by transketolase: tkt (NSDW_12200).
8. D-Erythrose 4-phosphate + Glycerone phosphate => Sedoheptulose 1,7-bisphosphate. Reaction R01829.
9. From the product of step 7: D-Erythrose 4-phosphate + D-Fructose 6-phosphate => Sedoheptulose 7-phosphate + D-Glyceraldehyde 3-phosphate. Sedoheptulose 7-phosphate + D-Glyceraldehyde 3-phosphate <=> D-Erythrose 4-phosphate + D-Fructose 6-phosphate (R08575, EC 2.2.1.2). Catalysed by transaldolase: fsa (NSDW_25120).
10. From the product of step 8: Sedoheptulose 1,7-bisphosphate => Sedoheptulose 7-phosphate. Sedoheptulose 1,7-bisphosphate + H2O <=> Sedoheptulose 7-phosphate + Orthophosphate (R01845, EC 3.1.3.11, 3.1.3.37). Catalysed by fructose-1,6-bisphosphatase II / sedoheptulose-1,7-bisphosphatase: glpX.
11. Sedoheptulose 7-phosphate + D-Glyceraldehyde 3-phosphate <=> D-Ribose 5-phosphate + D-Xylulose 5-phosphate (R01641, EC 2.2.1.1). Catalysed by transketolase: tkt.
12. D-Ribose 5-phosphate <=> D-Ribulose 5-phosphate (R01056, EC 5.3.1.6). Catalysed by ribose 5-phosphate isomerase B: rpiB (NSDW_19340).
13. From the product of step 11: D-Xylulose 5-phosphate => D-Ribulose 5-phosphate. D-Ribulose 5-phosphate <=> D-Xylulose 5-phosphate (R01529, EC 5.1.3.1). Catalysed by ribulose-phosphate 3-epimerase: rpe (NSDW_34690).
14. D-Ribulose 5-phosphate => D-Ribulose 1,5-bisphosphate. Reaction R01523.

## Further reactions
* Pyruvate => Phosphoenolpyruvate. ATP + Pyruvate + Orthophosphate <=> AMP + Phosphoenolpyruvate + Diphosphate (R00206, EC 2.7.9.1). Catalysed by pyruvate, orthophosphate dikinase: ppdK (NSDW_18910).
* Oxaloacetate => Phosphoenolpyruvate. ATP + Oxaloacetate <=> ADP + Phosphoenolpyruvate + CO2 (R00341, EC 4.1.1.49). Catalysed by phosphoenolpyruvate carboxykinase (ATP): NSDW_07320.

## Modules complete in this genome
* CAM (Crassulacean acid metabolism), dark (M00168)
* CAM (Crassulacean acid metabolism), light (M00169)
